AGORA2 Nigerium massiliense SIT5: Glutathione metabolism
Organism: Nigerium massiliense SIT5
4 reactions and 5 genes.
Reactions are grouped by the subsystem they have in other AGORA2 strains.

- L-3-Cyanoalanine + L-glutamate + H+ ⇌ gamma-Glutamyl-beta-cyanoalanine + H2O in the cytoplasm. (5-Glutamyl)-peptide:amino-acid 5-glutamyltransferase (EC 2.3.2.2), encoded by BN1187_RS04045.
- L-3-Cyanoalanine + L-glutamate + 2 H+ → gamma-Glutamyl-3-aminopropiononitrile + CO2 + H2O in the cytoplasm. (5-Glutamyl)-peptide:amino-acid 5-glutamyltransferase (EC 2.3.2.2), encoded by BN1187_RS04045.
- L-cysteinylglycine + H2O → L-cysteine + Glycine in the cytoplasm. Alanyl Aminopeptidase (Cys-Gly) (EC 3.4.11.1, 3.4.11.2, 3.4.11.23, 3.4.13.-, 3.4.13.18), encoded by BN1187_RS01230 or BN1187_RS11605 or BN1187_RS11445 or BN1187_RS10100.
- L-cysteinylglycine + L-glutamate → Reduced glutathione + H2O in the cytoplasm. Gamma-glutamyltransferase (EC 2.3.2.2), encoded by BN1187_RS04045.